Vitamins and Cofactor Biosynthesis in Desulfovibrio inopinatus DSM 10711
Subsystem of EMBL GEMs Desulfovibrio inopinatus DSM 10711, a genome-scale metabolic model of Desulfovibrio inopinatus DSM 10711. It holds 11 reactions and 9 genes.
The model file names no subsystems; reactions are grouped by the subsystem or pathway that their identifiers have in BiGG, VMH, KEGG or MetaCyc, so a group may be only a fragment of its pathway.

1. Futalosine synthase (FUTS)
   Chorismate + H+ + IMP + Phosphoenolpyruvate -> CO2 + 2 Phosphate + Pyruvate + Futalosine  (cytosol)
   Genes: WP_084448411.1

2. Futalosine hydrolase (FUTH), EC 3.2.2.26
   H2O + Futalosine -> Hypoxanthine + De-hypoxanthine futalosine  (cytosol)

3. Dehypoxanthinylfutalosine cyclase (DHXFUTC)
   2 S-Adenosyl-L-methionine + 2 Flavodoxin reduced + De-hypoxanthine futalosine -> 2 5'-Deoxyadenosine + 2 Flavodoxin semi oxidized + 2 L-Methionine + Cyclic de-hypoxanthine futalosine  (cytosol)
   Genes: WP_027184935.1 or WP_084448527.1

4. 1,4-dihydroxy-6-naphthoate synthase (DHNAS)
   Cyclic de-hypoxanthine futalosine -> 1,4-Dihydroxy-2-naphthoate + D-Glyceraldehyde  (cytosol)
   Genes: WP_051261866.1

5. Hydroxymethylpyrimidine kinase (CTP) (HMPK2)
   4-Amino-5-hydroxymethyl-2-methylpyrimidine + CTP -> 4-Amino-2-methyl-5-phosphomethylpyrimidine + CDP + H+  (cytosol)
   Genes: WP_027185164.1

6. Hydroxymethylpyrimidine kinase (UTP) (HMPK3)
   4-Amino-5-hydroxymethyl-2-methylpyrimidine + UTP -> 4-Amino-2-methyl-5-phosphomethylpyrimidine + H+ + UDP  (cytosol)
   Genes: WP_027185164.1

7. Hydroxymethylpyrimidine kinase (GTP) (HMPK4)
   4-Amino-5-hydroxymethyl-2-methylpyrimidine + GTP -> 4-Amino-2-methyl-5-phosphomethylpyrimidine + GDP + H+  (cytosol)
   Genes: WP_027185164.1

8. 5,10-methylenetetrahydrofolate reductase (FADH2) (MTHFR), EC 1.7.99.5
   Flavin adenine dinucleotide reduced + H+ + 5,10-Methylenetetrahydrofolate -> 5-Methyltetrahydrofolate + Flavin adenine dinucleotide oxidized  (cytosol)
   Genes: WP_027184506.1

9. Phosphopantothenate-cysteine ligase (PPNCL), EC 6.3.2.5
   D-4'-Phosphopantothenate + CTP + L-Cysteine -> N-((R)-4-Phosphopantothenoyl)-L-cysteine + CDP + H+ + Phosphate  (cytosol)
   Genes: WP_027183807.1

10. Oxygen Independent coproporphyrinogen-III oxidase (CPPPGOAN2)
   2 S-Adenosyl-L-methionine + Coproporphyrinogen III + 2 Nicotinamide adenine dinucleotide phosphate - reduced + 2 Ferredoxin (oxidized form 4:2) -> 2 CO2 + 2 5'-Deoxyadenosine + 2 H+ + 2 L-Methionine + 2 Nicotinamide adenine dinucleotide phosphate + Protoporphyrinogen IX + 2 Ferredoxin (reduced form 4:2)  (cytosol)
   Genes: WP_051261875.1

11. 2C-methyl-D-erythritol 2,4 cyclodiphosphate dehydratase (MECDPDH4)
   2-C-methyl-D-erythritol 2,4-cyclodiphosphate + H+ + Ferredoxin (reduced form 4:2) -> 1-hydroxy-2-methyl-2-(E)-butenyl 4-diphosphate + H2O + Ferredoxin (oxidized form 4:2)  (cytosol)
   Genes: WP_051261547.1